Organism: Oryza minuta

Inferred computationally, by protein orthology, from the curated rice pathway; names of forms and residue numbers follow that pathway's proteins.

Steps in order:

Reaction 1: Conversion of NAcGlu to N-acetylglutamyl phosphate
Reaction: NAcGlu + ATP -> N-acetylglutamyl-phosphate + ADP
Location: plastid stroma
Catalysed by: MiLcomp128563_c0_seq1, acetylglutamate kinase activity (EC 2.7.2.8)
Where:
  NAcGlu = N-acetyl-L-glutamic acid
  N-acetylglutamyl-phosphate = N-acetyl-L-gamma-glutamyl phosphate
Next: step 2

Reaction 2: Conversion of N-acetylglutamyl phosphate to N-acetyl-L-glutamate-5-semialdehyde
Reaction: N-acetylglutamyl-phosphate + NADPH -> N-acetyl-L-glutamate 5-semialdehyde + NADP+ + Pi
Location: plastid stroma
Catalysed by: MiLcomp136611_c0_seq1, N-acetyl-gamma-glutamyl-phosphate reductase (NADP+) activity (EC 1.2.1.38)
Where:
  N-acetyl-L-glutamate 5-semialdehyde = 2-acetamido-5-oxopentanoic acid
Next: step 3

Reaction 3: Conversion of L-Glu to N-acetyl-L-ornithine
Reaction: L-Glu + N-acetyl-L-glutamate 5-semialdehyde -> N-acetyl-L-ornithine + 2OG
Location: plastid stroma
Catalysed by: MiLcomp139784_c0_seq1, aspartate-semialdehyde dehydrogenase (NADP+) activity (EC 1.2.1.11)
Where:
  L-Glu = L-glutamate(1-)
  N-acetyl-L-ornithine = N(2)-acetyl-L-ornithine
  2OG = 2-oxoglutarate(2-)
Next: step 4, step 5

Reaction 4: Synthesis of L-Ornithine catalyzed by acetyltransferase
Reaction: N-acetyl-L-ornithine + L-Glu -> L-Orn + NAcGlu
Location: plastid stroma
Catalysed by: Homologues of Glutamate-N-acetyltransferase, L-glutamate N-acetyltransferase activity, acting on acetyl-L-ornithine as donor (EC 2.3.1.35)
Where:
  L-Orn = L-ornithinium(1+)
  Homologues of Glutamate-N-acetyltransferase = any of MiLcomp129955_c0_seq2, MiLcomp129955_c0_seq1
Next: step 6
Leads on, in another pathway, to: ornithine carbamoyltransferase; Ornithine carbamoyltransferase; ornithine carbamoyltransferase (L-ornithine to L-citrulline)

Reaction 5: Synthesis of L-Ornithine catalyzed by deacetylase
Reaction: N-acetyl-L-ornithine + H2O -> L-Orn + CH3COO-
Location: plastid stroma
Catalysed by: Homologues of Acetylornithine deacetylase, acetylornithine deacetylase activity (EC 3.5.1.16)
Where:
  CH3COO- = acetic acid
  Homologues of Acetylornithine deacetylase = any of MiLcomp126772_c0_seq1, MiLcomp126772_c0_seq2
Next: step 6
Leads on, in another pathway, to: ornithine carbamoyltransferase; ornithine carbamoyltransferase (L-ornithine to L-citrulline)

Reaction 6: Conversion of L-Ornithine to L-citrulline
Reaction: L-Orn + CAP -> L-Cit + Pi
Location: plastid stroma
Catalysed by: MiLcomp131155_c0_seq1, ornithine carbamoyltransferase activity (EC 2.1.3.3)
Where:
  CAP = carbamoyl phosphate
  L-Cit = L-citrulline zwitterion
Follows, from another pathway: arginase
Next: step 7

Reaction 7: Conversion of L-citrulline to L-argininosuccinate
Reaction: L-Asp + L-Cit + ATP -> N-(L-Arginino)succinate + PPi + adenosine 5'-monophosphate
Location: plastid stroma
Catalysed by: Argininosuccinate synthase, argininosuccinate synthase activity (EC 6.3.4.5)
Where:
  L-Asp = L-aspartate(1-)
  N-(L-Arginino)succinate = (N(omega)-L-arginino)succinate(1-)
  Argininosuccinate synthase = any of MiLcomp138668_c0_seq1, MiLcomp117104_c0_seq1
Next: step 8

Reaction 8: Synthesis of Arginine from L-argininosuccinate
Reaction: N-(L-Arginino)succinate -> L-Arg + FUMA
Location: plastid stroma
Catalysed by: Homologues of argininosuccinate lyase, argininosuccinate lyase activity (EC 4.3.2.1)
Where:
  L-Arg = L-argininium(1+)
  FUMA = fumarate(1-)
  Homologues of argininosuccinate lyase = any of MiLcomp136773_c0_seq2, MiLcomp136773_c0_seq1
Leads on, in another pathway, to: arginase; Conversion of arginine to ornithine

Participating genes (12): MiLcomp117104_c0_seq1, MiLcomp126772_c0_seq1, MiLcomp126772_c0_seq2, MiLcomp128563_c0_seq1, MiLcomp129955_c0_seq1, MiLcomp129955_c0_seq2, MiLcomp131155_c0_seq1, MiLcomp136611_c0_seq1, MiLcomp136773_c0_seq1, MiLcomp136773_c0_seq2, MiLcomp138668_c0_seq1, MiLcomp139784_c0_seq1

Name of the pathway: Arginine biosynthesis
Plant Reactome R-OMI-1119263; GO: obsolete L-arginine biosynthetic process via ornithine (GO:0042450)

Parent pathway: Amino acid biosynthesis